EMBL GEMs Streptomyces venezuelae ATCC 15439: Galactose metabolism
Organism: Streptomyces venezuelae ATCC 15439
4 reactions and 2 genes.
The model file names no subsystems; reactions are grouped by the subsystem or pathway that their identifiers have in BiGG, VMH, KEGG or MetaCyc, so a group may be only a fragment of its pathway.

1. Galactose 1 phosphate uridylyltransferase, EC 2.7.7.64
   Alpha-D-Galactose 1-phosphate + H+ + UTP ⇌ Diphosphate + UDPgalactose  (cytosol)
   Genes: WP_055643030.1

2. Raffinose galactohydrolase, EC 3.2.1.22
   H2O + Raffinose → D-Galactose + Sucrose  (cytosol)
   Genes: WP_055645380.1

3. Beta-glucuronidase (tryptophanyl)
   H2O + Tryptophanyl-beta-D-glucuronide → D-Glucuronate + H+ + L-Tryptophan  (cytosol)

4. Glucuronosyltransferase (tryptophanyl)
   L-Tryptophan + UDP-D-glucuronate ⇌ UDP + Tryptophanyl-beta-D-glucuronide  (cytosol)

Genes: WP_055643030.1, WP_055645380.1